GMP biosynthesis in Pseudomonas caspiana

Class: Purine metabolism. Proteins placed by automatic annotation (unreviewed entries).

Sub-pathway: GMP from XMP (L-Gln route)
Step 1 of 1: GMP synthase (glutamine-hydrolyzing) (EC 6.3.5.2). Genes: guaA (AUC60_02585, A0A1Y3P5L6)
  XMP + L-glutamine + ATP + H2O = GMP + L-glutamate + AMP + diphosphate + 2 H(+) [RHEA:11680]
